Organism: Zea mays
Source: MaizeCyc Gramene table (computationally predicted pathway/genome database)

Steps:
1. dioxygen + H2O + putrescine => ammonium + hydrogen peroxide + 4-aminobutanal (EC 1.4.3.10)
   enzyme: Putrescine oxidase, encoded by GBWI-81061
2. 4-aminobutanal <=> 1-pyrroline + H2O (EC 2.6.1.82; spontaneous)
3. 4-aminobutanal + NAD+ + H2O => 4-aminobutanoate + NADH + 2 H+ (EC 1.2.1.19)
   no enzyme is linked to this step in the database
   follows step 1

Genes (1): GBWI-81061

The pathway described above is: putrescine degradation IV

Identifier: PWY-2
Pathway class: Putrescine Degradation
Evidence in the reference record: experimental
References: PMID 9681017

Summary (from the reference record of this pathway):
General Backround Polyamines (the most common of which are putrescine, spermidine and spermine), a group of positively charged small molecules present in virtually in all living organisms, have been implicated in many biological processes, including binding to nucleic acids, stabilizing membranes, and stimulating several enzymes [PMID 3157043, 4873311, 1409623, 2185470]. Although polyamines are clearly necessary for optimal cell growth, a surplus of polyamines can cause inhibition of growth and protein synthesis [PMID 8223591], and thus a balance is desired between the production and breakdown of polyamines About This Pathway The unique feature of this pathway is the enzyme catalyzing the first step, a H2O2-generating copper-containing amine oxidase that acts upon putrescine.
